Methylglyoxal Metabolism in Gordonia sputi NBRC 100414
Subsystem of EMBL GEMs Gordonia sputi NBRC 100414, a genome-scale metabolic model of Gordonia sputi NBRC 100414. It holds 5 reactions and 5 genes.
The model file names no subsystems; reactions are grouped by the subsystem or pathway that their identifiers have in BiGG, VMH, KEGG or MetaCyc, so a group may be only a fragment of its pathway.

1. Hydroxyacylglutathione hydrolase, EC 3.1.2.6
   H2O + (R)-S-Lactoylglutathione → Reduced glutathione + H+ + D-Lactate  (cytosol)
   Genes: WP_005205491.1 or WP_005208195.1

2. Methylglyoxal synthase, EC 4.2.3.3
   Dihydroxyacetone phosphate → Methylglyoxal + Phosphate  (cytosol)
   Genes: WP_005205956.1 (can also be spontaneous)

3. Aldose reductase (methylglyoxal), EC 1.1.1.-
   H+ + Methylglyoxal + NADPH → Acetol + NADP+  (cytosol)
   Genes: WP_005203752.1 or WP_005206432.1

4. D-Lactaldehyde:NAD+ 1-oxidoreductase, EC 1.1.1.79
   H+ + Methylglyoxal + NADH → D-Lactaldehyde + NAD+  (cytosol)

5. L-Lactaldehyde:NADP+ 1-oxidoreductase, EC 1.2.1.49
   H+ + Methylglyoxal + NADPH → L-Lactaldehyde + NADP+  (cytosol)

Genes: WP_005203752.1, WP_005206432.1, WP_005205491.1, WP_005208195.1, WP_005205956.1